Gut microbiome atlas model msp_0348: Aminoacyl-tRNA biosynthesis
Organism: unclassified Catabacter (metagenomic species pangenome msp_0348)
18 reactions.
The model file names no subsystems; reactions are grouped by the subsystem or pathway that their identifiers have in BiGG, VMH, KEGG or MetaCyc, so a group may be only a fragment of its pathway.

reaction | equation | compartment | EC | gene rule | PMID
L-Tyrosine:tRNA(Tyr) ligase (AMP-forming) | ATP + H+ + L-Tyrosine + tRNA(Tyr) → PPi + AMP + L-Tyrosyl-tRNA(Tyr) | cytosol | 6.1.1.1 | - | -
L-Alanine:tRNA(Ala) ligase (AMP-forming) | ATP + L-Alanine + H+ + tRNA(Ala) → PPi + AMP + L-Alanyl-tRNA | cytosol | 6.1.1.7 | - | -
L-Arginine:tRNA(Arg) ligase (AMP-forming) | ATP + L-Arginine + H+ + tRNA(Arg) → PPi + AMP + L-Arginyl-tRNA | cytosol | 6.1.1.19 | - | -
L-Asparagine:tRNA(Asn) ligase (AMP-forming) | ATP + H+ + L-Asparagine + tRNA(Asn) → PPi + AMP + Asn-tRNA(Asn) | cytosol | 6.1.1.22 | - | -
L-Cysteine:tRNA(Cys) ligase (AMP-forming) | ATP + H+ + L-Cysteine + tRNA(Cys) → PPi + AMP + L-Cysteinyl-tRNA(Cys) | cytosol | 6.1.1.16 | - | -
L-Glutamine:tRNA(Gln) ligase (AMP-forming) | ATP + L-Glutamine + H+ + tRNA(Gln) → PPi + AMP + Gln-tRNA(Gln) | cytosol | 6.1.1.18 | - | -
Glycine:tRNA(Gly) ligase (AMP-forming) | ATP + Glycine + H+ + tRNA(Gly) → PPi + AMP + Glycyl-tRNA(Gly) | cytosol | 6.1.1.14 | - | -
L-Histidine:tRNA(His) ligase (AMP-forming) | ATP + H+ + L-Histidine + tRNA(His) → PPi + AMP + L-Histidyl-tRNA(His) | cytosol | 6.1.1.21 | - | -
L-Isoleucine:tRNA(Ile) ligase (AMP-forming) | ATP + H+ + L-Isoleucine + tRNA(Ile) → PPi + AMP + L-Isoleucyl-tRNA(Ile) | cytosol | 6.1.1.5 | - | -
L-Leucine:tRNA(Leu) ligase (AMP-forming) | ATP + H+ + L-Leucine + tRNA(Leu) → PPi + AMP + L-Leucyl-tRNA | cytosol | 6.1.1.4 | - | -
L-Methionine:tRNAMet ligase (AMP-forming) | ATP + L-Methionine + H+ + tRNA(Met) → PPi + AMP + L-Methionyl-tRNA | cytosol | 6.1.1.10 | - | -
L-Phenylalanine:tRNA(Ala) ligase (AMP-forming) | ATP + L-Phenylalanine + H+ + tRNA(Phe) → PPi + AMP + L-Phenylalanyl-tRNA(Phe) | cytosol | 6.1.1.20 | - | -
L-Proline:tRNA(Pro) ligase (AMP-forming) | ATP + H+ + L-Proline + tRNA(Pro) → PPi + AMP + L-Prolyl-tRNA(Pro) | cytosol | 6.1.1.15 | - | -
L-Serine:tRNA(Ser) ligase (AMP-forming) | ATP + L-Serine + tRNA(Ser) → PPi + AMP + L-Seryl-tRNA(Ser) | cytosol | 6.1.1.11 | - | -
L-Threonine:tRNA(Thr) ligase (AMP-forming) | ATP + L-Threonine + tRNA(Thr) → PPi + AMP + L-Threonyl-tRNA(Thr) | cytosol | 6.1.1.3 | - | -
L-Tryptophan -tRNA(Trp) ligase (AMP-forming) | ATP + L-Tryptophan + H+ + tRNA(Trp) → PPi + AMP + L-Tryptophanyl-tRNA(Trp) | cytosol | 6.1.1.2 | - | -
L-Valine:tRNAVal ligase (AMP-forming) | ATP + H+ + L-Valine + tRNA(Val) → PPi + AMP + L-Valyl-tRNA(Val) | cytosol | 6.1.1.9 | - | -
L-Aspartate:tRNA(Asp) ligase (AMP-forming) | ATP + L-Aspartate + H+ + tRNA(Asp) → PPi + AMP + L-Aspartyl-tRNA(Asp) | cytosol | 6.1.1.12, 6.1.1.23 | - | -